MapMan bin: Protein translocation > peroxisome > importomer translocation system > receptor export system > Pex1-Pex6 subcomplex > component Pex1
Species: Arabidopsis thaliana
Database: MapMan bin assignment (PLAZA 5.0)
Identifier: 23.4.1.5.1.1
Parent bin: Protein translocation > peroxisome > importomer translocation system > receptor export system > Pex1-Pex6 subcomplex

Genes assigned to this bin (1):
- PEX1 (peroxisome 1)
